# Carotenoid biosynthesis - Brachybacterium sp. SGAir0954
KEGG pathway brr00906
Organism: Brachybacterium sp. SGAir0954 (Prokaryotes > Bacteria > Actinomycetota > Brachybacterium)
Derived from the reference map by orthology, which does not show that the pathway is active here.
Class: Metabolism > Metabolism of terpenoids and polyketides

## Reactions
Geranylgeranyl diphosphate => Prephytoene diphosphate. 2 Geranylgeranyl diphosphate <=> Diphosphate + Prephytoene diphosphate (R02065, EC 2.5.1.32). Catalysed by 15-cis-phytoene synthase: C1N80_00990.
Prephytoene diphosphate => 15-cis-Phytoene. Prephytoene diphosphate <=> Diphosphate + 15-cis-Phytoene (R04218, EC 2.5.1.32). Catalysed by 15-cis-phytoene synthase: C1N80_00990.
Prephytoene diphosphate => 15-cis-Phytoene. Prephytoene diphosphate <=> all-trans-Phytoene + Diphosphate (R07270, EC 2.5.1.32). Catalysed by 15-cis-phytoene synthase: C1N80_00990.
